30170.t000411 targets
Ricinus communis, PlantRegMap

Method: promoter motif matches that lie in conserved elements or pass the FunTFBS conservation filter

Targets with a functional binding site (FunTFBS) (14):
28312.t000004, 28355.t000005, 29601.t000006, 29631.t000035, 29792.t000014, 29801.t000063, 29801.t000109, 29812.t000013, 29838.t000092, 29912.t000168, 30055.t000064, 30131.t000316, 30147.t000265, 30170.t000737

Targets with a motif in a conserved element (49):
30147.t000244, 28779.t000004, 28470.t000017, 29973.t000004, 30094.t000018, 29624.t000001, 29797.t000006, 30170.t000293, 30174.t000034, 27383.t000003, 29629.t000053, 30114.t000018, 29613.t000022, 29929.t000102, 29772.t000001, 30169.t000166, 28151.t000002, 29929.t000242, 30154.t000033, 30190.t000272, 29842.t000093, 29844.t000005, 29912.t000210, 28781.t000001, 30174.t000202,
29681.t000044, 29896.t000006, 30170.t000532, 29751.t000063, 30131.t000052, 30170.t000154, 29647.t000090, 29805.t000073, 29005.t000016, 29939.t000008, 29908.t000042, 29917.t000003, 30156.t000043, 30128.t000282, 29734.t000009, 29869.t000039, 29970.t000055, 30076.t000110, 29889.t000013, 30183.t000003, 30174.t000056, 29863.t000003, 29917.t000015, 27506.t000001
